Succinyl-CoA degradation in Auxenochlorella protothecoides

Class: Ketone metabolism. Proteins placed by automatic annotation (unreviewed entries).

Sub-pathway: acetoacetyl-CoA from succinyl-CoA
Step 1 of 1: 3-oxoacid CoA-transferase (EC 2.8.3.5). Genes: F751_1807 (A0A087SGS4)
  a 3-oxo acid + succinyl-CoA = a 3-oxoacyl-CoA + succinate [RHEA:24564]
